PHAs Metabolism in Rhodovibrio salinarum DSM 9154
Subsystem of EMBL GEMs Rhodovibrio salinarum DSM 9154, a genome-scale metabolic model of Rhodovibrio salinarum DSM 9154. It holds 16 reactions and 2 genes.
The model file names no subsystems; reactions are grouped by the subsystem or pathway that their identifiers have in BiGG, VMH, KEGG or MetaCyc, so a group may be only a fragment of its pathway.

1. 3 Hydroxyacyl ACPCoA Transacylase (3HAACOAT60)
   (R)-3-Hydroxyhexanoyl-[acyl-carrier protein] + CoA <=> Acyl carrier protein + (R)-Hydroxyhexanoyl-CoA  (cytosol)

2. PHAPC60
   (R)-Hydroxyhexanoyl-CoA + Medium-chain length Polyhydroxyalkanoate growing. => CoA + C6:0-Medium-chain length Polyhydroxyalkanoate  (cytosol)
   Genes: WP_027288919.1

3. DPHAPC60
   CoA + C6:0-Medium-chain length Polyhydroxyalkanoate => (R)-Hydroxyhexanoyl-CoA + Medium-chain length Polyhydroxyalkanoate growing.  (cytosol)

4. 3R  3 Hydroxyacyl CoANADP oxidoreductase (RHACOAR60), EC 1.1.1.36
   3-Oxohexanoyl-CoA + H+ + NADPH <=> NADP+ + (R)-Hydroxyhexanoyl-CoA  (cytosol)
   Genes: WP_027289662.1

5. PHAPC100
   (R)-Hydroxydecanoyl-CoA + Medium-chain length Polyhydroxyalkanoate growing. => CoA + C10:0-Medium-chain length Polyhydroxyalkanoate.  (cytosol)
   Genes: WP_027288919.1

6. DPHAPC100
   CoA + C10:0-Medium-chain length Polyhydroxyalkanoate. => (R)-Hydroxydecanoyl-CoA + Medium-chain length Polyhydroxyalkanoate growing.  (cytosol)

7. PHAPC120
   (R)-3-Hydroxydodecanoyl-CoA + Medium-chain length Polyhydroxyalkanoate growing. => CoA + C12:0-Medium-chain length Polyhydroxyalkanoate.  (cytosol)
   Genes: WP_027288919.1

8. DPHAPC120
   CoA + C12:0-Medium-chain length Polyhydroxyalkanoate. => (R)-3-Hydroxydodecanoyl-CoA + Medium-chain length Polyhydroxyalkanoate growing.  (cytosol)

9. PHAPC121
   (R)-Hydroxydodecanoyl-5-en-CoA + Medium-chain length Polyhydroxyalkanoate growing. => CoA + C12:1-Medium-chain length Polyhydroxyalkanoate.  (cytosol)
   Genes: WP_027288919.1

10. DPHAPC121
   CoA + C12:1-Medium-chain length Polyhydroxyalkanoate. => (R)-Hydroxydodecanoyl-5-en-CoA + Medium-chain length Polyhydroxyalkanoate growing.  (cytosol)

11. PHAPC140
   (R)-3-hydroxytetradecanoyl-coa + Medium-chain length Polyhydroxyalkanoate growing. => CoA + C14:0-Medium-chain length Polyhydroxyalkanoate.  (cytosol)
   Genes: WP_027288919.1

12. DPHAPC140
   CoA + C14:0-Medium-chain length Polyhydroxyalkanoate. => (R)-3-hydroxytetradecanoyl-coa + Medium-chain length Polyhydroxyalkanoate growing.  (cytosol)

13. PHAPC141
   (R)-3-hydroxy-cis-myristol-7-eoyl-CoA + Medium-chain length Polyhydroxyalkanoate growing. => CoA + C14:1-Medium-chain length Polyhydroxyalkanoate.  (cytosol)
   Genes: WP_027288919.1

14. DPHAPC141
   CoA + C14:1-Medium-chain length Polyhydroxyalkanoate. => (R)-3-hydroxy-cis-myristol-7-eoyl-CoA + Medium-chain length Polyhydroxyalkanoate growing.  (cytosol)

15. PHAPC80
   (R)-Hydroxyoctanoyl-CoA + Medium-chain length Polyhydroxyalkanoate growing. => CoA + C8:0-Medium-chain length Polyhydroxyalkanoate.  (cytosol)
   Genes: WP_027288919.1

16. DPHAPC80
   CoA + C8:0-Medium-chain length Polyhydroxyalkanoate. => (R)-Hydroxyoctanoyl-CoA + Medium-chain length Polyhydroxyalkanoate growing.  (cytosol)

Genes: WP_027288919.1, WP_027289662.1